Glycerol degradation via glycerol kinase pathway in Dicaeum eximium

Class: Polyol metabolism. Proteins placed by automatic annotation (unreviewed entries).

Other members. Genes: Gk (DICEXI_R11829, A0A7K9K207)
